A KEGG organism pathway
Organism: Sporosarcina jeotgali (Prokaryotes > Bacteria > Bacilli > Sporosarcina)
The steps and any description are KEGG's general ones. This genome's genes are matched to them by orthology.
Only part of this genome's gene assignments is listed here.

[Reactions]
- L-Tyrosine <=> 3-(4-Hydroxyphenyl)pyruvate. L-Tyrosine + 2-Oxoglutarate <=> 3-(4-Hydroxyphenyl)pyruvate + L-Glutamate (R00734, EC 2.6.1.1, 2.6.1.9). Catalysed by aspartate aminotransferase: PGH26_05800; histidinol-phosphate aminotransferase: hisC (PGH26_05690), hisC (PGH26_10300).

The pathway described above: Novobiocin biosynthesis - Sporosarcina jeotgali
KEGG pathway sjt00401
Class: Metabolism > Biosynthesis of other secondary metabolites
